starch biosynthesis

Organism: Nelumbo nucifera
Source: SacredlotusCyc enzyme list, placed on PMN pathways by enzyme name (computationally predicted pathway/genome database)

Identifier: PWY-622
Pathway class: Glycogen and Starch Biosynthesis
Part of: superpathway of sucrose and starch metabolism I (non-photosynthetic tissue)
Linked pathways: 3-phospho-D-glycerate -> Calvin-Benson-Bassham cycle; β-D-fructofuranose 6-phosphate -> Calvin-Benson-Bassham cycle; starch -> starch degradation II
Expected taxonomic range: Rhodophyta; Cyanobacteriota; Viridiplantae
Evidence in the reference record: experimental
References: PMID 10929100, 18400487, 23393426, 18815382, 11208806, 21185717, 12239416

Summary (from the reference record of this pathway):
General Background Glycogen and starch, megadalton-sized glucose polymers, are the major reservoir of readily available energy and carbon compounds in most living organisms, ranging from archaea, eubacteria and yeasts, up to higher eukaryotes including plants and animals. Only parasites seem to lack enzymes for the metabolism of these compounds [PMID 12175798]. The linkages between the glucose units in glycogen are comprised of approximately 90% α-1,4 linkages, with the remainder being α-1,6 branch glucosyl linkages. The average chain length is about 12 to 14 glucose units. T he structure of starch in higher plants differs from that of glycogen in animals and bacteria in that amylopectin, a major component of starch, has a highly organized structure designated as tandem-cluster structure, in which the structural unit clusters are tandem-linked to form amylopectin molecules. The tandem-cluster structure of amylopectin is considered to be synthesized by concerted reactions catalyzed by three classes of enzymes, i.e. starch synthase, starch branching enzyme and starch debranching enzyme, each of which is composed of multiple isozymes having different contribution to the cluster structure. In contrast, it is generally accepted that glycogen can be synthesized by a single form of glycogen synthase and glycogen branching enzyme in animals and bacteria. Glycogen and starch synthases are classified in two large and distinct famillies: the mammalian and yeast enzymes utilize UDP-α-D-glucose as the glucosyl group donor (see glycogen biosynthesis), while bacterial and plant enzymes prefer ADP-α-D-glucose (see glycogen biosynthesis I (from ADP-D-Glucose) and starch biosynthesis). It has been reported that cyanobacteria synthesize glycogen while red algae produce floridean-starch with structure that is intermediate between starch and glycogen, and that green algae accumulate amylopectin-like polysaccharides. However, some cyanobacteria have distinct α-polyglucans (which were designated as semi-amylopectin), making them a transition point between glycogen and starch biosynthesis [PMID 15695453]. About This Pathway Starch is an α-glucan. Its counter part in animals is glycogen. There are two types of starch: amylose and amylopectin. Amylose contains up to several thousand α-glucosyl units linked almost exclusively in α(1->4) linkage with very few branches of α(1->6) linkage. Amylose accounts for 30% of starch. Amylopectin, on the other hand is a much more branched molecule and contains up to several million glucosyl residues. Amylopectin accounts for 70% of starch. Starch is synthesized in plastids, including chloroplasts in photosynthetic tissues and amyloplasts in non-photosynthetic tissues such as seeds, roots, and tubers. Starch synthesized in chloroplasts of photosynthetic tissues is degraded to hexoses during the dark period. The derived hexoses are exported to the cytosol and used in sucrose synthesis. But the majority of hexoses derived from starch degradation are converted to triose phosphate which is then transported to the cytosol for sucrose synthesis. Sucrose can be readily transported to non-photosynthetic tissues to support plant growth or for starch synthesis in amyloplasts. The starch biosynthesis pathway depicted here includes both chloroplast and amyloplast pathways. The starting point for chloroplast pathway is fructose-6-phosphate, a product of photosynthetic carbon fixation. The starting point for amyloplast pathway is glucose-1-phosphate, a product of sucrose degradation. Studies from potato, pea, and maize indicate that glucose-6-phosphate, in addition to glucose-1-phosphate, can be imported into the amyloplast and can serve as the starting point for starch biosynthesis [PMID 10929100].

Reaction steps:
1. β-D-fructofuranose 6-phosphate <=> α-D-glucose 6-phosphate (EC 5.3.1.9; PGLUCISOM-RXN)
   enzyme: glucose-6-phosphate isomerase, encoded by LOC104601885, LOC109113970, LOC104603808, LOC104595713, LOC104608602
2. D-glucopyranose 6-phosphate <=> α-D-glucopyranose 1-phosphate (EC 5.4.2.2; PHOSPHOGLUCMUT-RXN)
   enzyme: phosphoglucomutase, encoded by LOC104609970, LOC104594867, LOC104603722, LOC104596231, LOC104607342, LOC104608353
3. H+ + α-D-glucopyranose 1-phosphate + ATP => ADP-α-D-glucose + diphosphate (EC 2.7.7.27; GLUC1PADENYLTRANS-RXN)
   enzyme: glucose-1-phosphate adenylyltransferase, encoded by LOC104612203, LOC104601823, AGPS1, AGPL1, LOC104596455, LOC104590674
4. ADP-α-D-glucose + a (1→4)-α-D-glucan => ADP + a (1→4)-α-D-glucan (EC 2.4.1.21; GLYCOGENSYN-RXN)
   enzyme: glycogen synthase, encoded by LOC104598114, LOC104598172, LOC104586533, LOC104592618, LOC104610595, LOC104611280, LOC104587697, LOC104612665, LOC104612797, LOC104594024, LOC104613521, LOC104590298, LOC104602421, LOC109114301, LOC104592602, LOC109114640, LOC104594981, LOC109114858, LOC104604037, LOC104604392, LOC104589343, LOC104595585, LOC104589519, LOC109115540, LOC104605609, LOC104589752, LOC104590420, LOC104590738, LOC104590964, LOC104591023, LOC104591064, LOC104585758, LOC104597622, LOC104609243
5. a (1→4)-α-D-glucan => a (1,6)-α-D-glucosyl-(1,4)-α-glucan (EC 2.4.1.18; RXN-14371)
   enzyme: 1,4-alpha-glucan branching enzyme, encoded by LOC104599762, LOC104587877, LOC104594060, LOC104603742
6. n (1,6)-α-D-glucosyl-(1,4)-α-glucan + n H2O => n maltooligosaccharide + n (1,6)-α-D-glucosyl-(1,4)-α-glucan (EC 3.2.1.68; RXN-14380)
   enzyme: Isoamylase, encoded by LOC104612753, LOC104601598, LOC104604263
7. n (1,6)-α-D-glucosyl-(1,4)-α-glucan => n amylopectin (RXN-14374; location: chloroplast stroma)
   no enzyme is linked to this step in the database
8. ADP-α-D-glucose + n (1→4)-α-D-glucan => ADP + n α-amylose (EC 2.4.1.242; RXN-14378)
   no enzyme is linked to this step in the database
   follows step 4
9. n α-amylose => n amylopectin (EC 2.4.1.18; RXN-14372)
   no enzyme is linked to this step in the database
10. n amylopectin + α-amylose => n starch (RXN-14373)
   no enzyme is linked to this step in the database
   follows step 8, 7

Genes (58): LOC104601885, LOC109113970, LOC104603808, LOC104595713, LOC104608602, LOC104609970, LOC104594867, LOC104603722, LOC104596231, LOC104607342, LOC104608353, LOC104612203, LOC104601823, AGPS1, AGPL1, LOC104596455, LOC104590674, LOC104598114, LOC104598172, LOC104586533, LOC104592618, LOC104610595, LOC104611280, LOC104587697, LOC104612665, LOC104612797, LOC104594024, LOC104613521, LOC104590298, LOC104602421, LOC109114301, LOC104592602, LOC109114640, LOC104594981, LOC109114858, LOC104604037, LOC104604392, LOC104589343, LOC104595585, LOC104589519, LOC109115540, LOC104605609, LOC104589752, LOC104590420, LOC104590738, LOC104590964, LOC104591023, LOC104591064, LOC104585758, LOC104597622, LOC104609243, LOC104599762, LOC104587877, LOC104594060, LOC104603742, LOC104612753, LOC104601598, LOC104604263
